Amino acid metabolism > biosynthesis > aspartate family > aspartate-derived amino acids > isoleucine > threonine reactive imine intermediate deaminase (RidA)
Cucumis sativus L., MapMan bin assignment (PLAZA 5.0)

Identifier: 4.1.2.2.8.1
Parent bin: Amino acid metabolism > biosynthesis > aspartate family > aspartate-derived amino acids > isoleucine

Genes assigned to this bin (2):
- CsaV3_3G005070
- CsaV3_3G005080
